One subsystem of Photobacterium_phosphoreum_S19_bc15_testmultiplegenomes (TheMEMOLab/SalmonMicrobialGenomeAtlas_SMGA), a genome-scale metabolic model of Photobacterium phosphoreum: 4 reactions and 3 genes.
The model file names no subsystems; reactions are grouped by the subsystem or pathway that their identifiers have in BiGG, VMH, KEGG or MetaCyc, so a group may be only a fragment of its pathway.

1. L Lysine 2 3 aminomutase, EC 5.4.3.2
   L-Lysine ⇌ (3S)-3,6-Diaminohexanoate  (cytosol)
   Genes: Photobacterium_phosphoreum_S19_bc15__testmultiplegenomes.RAST.CDS.130

2. L lysine carboxy lyase cadaverine forming, EC 4.1.1.18
   H+ + L-Lysine → CO2 + 1,5-Diaminopentane  (cytosol)
   Genes: Photobacterium_phosphoreum_S19_bc15__testmultiplegenomes.RAST.CDS.2998

3. Butanoyl CoA acceptor 2 3 oxidoreductase, EC 1.3.1.44, 1.3.8.1
   H+ + Nicotinamide adenine dinucleotide - reduced + Crotonoyl-CoA → Nicotinamide adenine dinucleotide + Butanoyl-CoA  (cytosol)
   Genes: Photobacterium_phosphoreum_S19_bc15__testmultiplegenomes.RAST.CDS.2322

4. R04175
   6-Amino-2-oxohexanoate → H2O + H+ + Delta1-Piperideine-2-carboxylate  (cytosol)
   Genes: unknown gene

Genes: Photobacterium_phosphoreum_S19_bc15__testmultiplegenomes.RAST.CDS.130, Photobacterium_phosphoreum_S19_bc15__testmultiplegenomes.RAST.CDS.2998, Photobacterium_phosphoreum_S19_bc15__testmultiplegenomes.RAST.CDS.2322

Subsystem: Lysine degradation